EMBL GEMs Nonomuraea candida NRRL B 24552: Aromatic Compounds Degradation, B Ketoadipate pathway
Organism: Nonomuraea candida NRRL B 24552
11 reactions and 12 genes.
The model file names no subsystems; reactions are grouped by the subsystem or pathway that their identifiers have in BiGG, VMH, KEGG or MetaCyc, so a group may be only a fragment of its pathway.

- 4-Hydroxybenzoate + H+ + NADPH + O2 → H2O + NADP+ + 3,4-Dihydroxybenzoate in the cytosol. 4 hydroxybenzoate NADPHoxygen oxidoreductase  3 hydroxylating (EC 1.14.13.33), encoded by WP_043634712.1.
- O2 + 3,4-Dihydroxybenzoate → 2 H+ + Cis,cis-Butadiene-1,2,4-tricarboxylate in the cytosol. Protocatechuate 3 4 dioxygenase (EC 1.13.11.3), encoded by WP_043618964.1 and WP_043619357.1.
- H+ + Cis,cis-Butadiene-1,2,4-tricarboxylate → 4-Carboxymuconolactone in the cytosol. MUCCY kt (EC 5.5.1.2), encoded by WP_084772590.1.
- H+ + NADH + O2 + Benzoate → NAD+ + Cis-1,2-Dihydroxycyclohexa-3,5-diene-1-carboxylate in the cytosol. Benzoate 1,2-dioxygenase (EC 1.14.12.10), no gene assigned.
- NAD+ + Cis-1,2-Dihydroxycyclohexa-3,5-diene-1-carboxylate → CO2 + NADH + Catechol in the cytosol. 1,2-dihydrodihydroxybenzoate dehydrogenase (EC 1.3.1.25), encoded by WP_043624862.1 or WP_043629021.1 or WP_052422962.1.
- O2 + Catechol → 2 H+ + Cis,cis-Muconate in the cytosol. Catechol 1,2-dioxygenase; (EC 1.13.11.1), encoded by WP_043624030.1.
- H+ + Cis,cis-Muconate ⇌ Mucolactone in the cytosol. Muconate cycloisomerase (EC 5.5.1.1), encoded by WP_043639061.1.
- Mucolactone ⇌ 5-Oxo-4,5-dihydrofuran-2-acetate in the cytosol. Mucolactone isomerase (EC 5.3.3.4), no gene assigned.
- H2O + 5-Oxo-4,5-dihydrofuran-2-acetate → H+ + 3-Oxoadipate in the cytosol. 3-oxoadipate enol-lactone hydrolase (EC 3.1.1.24), encoded by WP_043618967.1 or WP_052422327.1.
- Succinyl-CoA + 3-Oxoadipate → 3-Oxoadipyl-CoA + Succinate in the cytosol. 3-oxoadipate CoA-transferase (EC 2.8.3.6), no gene assigned.
- 3-Dehydroshikimate → H2O + 3,4-Dihydroxybenzoate in the cytosol. Dehydroshikimate dehydratase (EC 4.2.1.118), encoded by WP_043634543.1.

Genes: WP_043634712.1, WP_043624862.1, WP_043629021.1, WP_052422962.1, WP_043624030.1, WP_043634543.1, WP_043639061.1, WP_084772590.1, WP_043618967.1, WP_052422327.1, WP_043618964.1, WP_043619357.1